EMBL GEMs Gordonia effusa NBRC 100432: Methylglyoxal Metabolism
Organism: Gordonia effusa NBRC 100432
6 reactions and 6 genes.
The model file names no subsystems; reactions are grouped by the subsystem or pathway that their identifiers have in BiGG, VMH, KEGG or MetaCyc, so a group may be only a fragment of its pathway.

- H+ + D-Lactaldehyde + NADH ⇌ (R)-Propane-1,2-diol + NAD+ in the cytosol. Lacaldehyde reductase (R-propane-1,2-diol forming) (EC 1.1.1.77), no gene assigned.
- Dihydroxyacetone phosphate → Methylglyoxal + Phosphate in the cytosol. Methylglyoxal synthase (EC 4.2.3.3), encoded by WP_040525456.1 (can also be spontaneous).
- H+ + Methylglyoxal + NADPH → Acetol + NADP+ in the cytosol. Aldose reductase (methylglyoxal) (EC 1.1.1.-), encoded by WP_007318378.1.
- H+ + Methylglyoxal + NADPH → L-Lactaldehyde + NADP+ in the cytosol. L-Lactaldehyde:NADP+ 1-oxidoreductase (EC 1.2.1.49), encoded by WP_007318052.1.
- Reduced glutathione + Methylglyoxal → (R)-S-Lactoylglutathione in the cytosol. Lactoylglutathione lyase (EC 4.4.1.5), encoded by WP_007315855.1 or WP_007316198.1.
- H2O + (R)-S-Lactoylglutathione → Reduced glutathione + H+ + D-Lactate in the cytosol. Hydroxyacylglutathione hydrolase (EC 3.1.2.6), encoded by WP_007316733.1.